Clusters of the STRING functional association network
Organism: Acidithiobacillus ferrooxidans ATCC 23270
Each line gives the genes, then the name.

AFE_RS09395, AFE_RS12795, AFE_2787, AFE_RS14185, AFE_RS14190 -> Mixed, incl. Hormone metabolic process, and Peptidoglycan binding
ligA, AFE_RS03595, ligA-2, AFE_RS16335, AFE_RS16030, AFE_RS15325, AFE_RS05850, AFE_RS05855, AFE_RS05860, AFE_RS05865, AFE_1238, AFE_1239, AFE_1240, AFE_1242 -> Mixed, incl. BRCT domain, and Glycine zipper domain
AFE_RS16030, AFE_RS15325, AFE_RS05850, AFE_RS05855, AFE_RS05860, AFE_RS05865 -> Mixed, incl. Glycine zipper domain, and Restriction endonuclease type II-like
AFE_RS00825, AFE_RS01375, gor, AFE_RS16980, trxB, selO, clpA, clpS, AFE_RS02455, thiJ, ctpA, AFE_RS02470, groEL, groES, dsbD, trx, hscA, AFE_RS04090, lon-2, clpP, clpX, lon-1, AFE_RS04615, AFE_RS04990, AFE_RS07650, hflX, hflK, hflC, clpB, gst, ftsH, dnaJ, dnaK, grpE, hrcA, hslV, hslU, trxA, AFE_RS13175, msrB, msrA, cbpA, htpG -> Mixed, incl. Stress response, and Thioredoxin-like superfamily
selO, clpA, clpS, AFE_RS02455, thiJ, ctpA, AFE_RS02470, groEL, groES, hscA, AFE_RS04090, lon-2, clpP, clpX, lon-1, AFE_RS07650, hflX, hflK, hflC, clpB, ftsH, dnaJ, dnaK, grpE, hrcA, hslV, hslU, trxA, cbpA, htpG -> Mixed, incl. Stress response, and ATP-dependent protein folding chaperone
AFE_0989, AFE_RS04640, AFE_RS04650, AFE_RS04655, AFE_RS10480, AFE_RS10485, phnG, phnH, phnI, phnJ, phnK, phnL, AFE_RS10520, AFE_RS10525, AFE_RS10530, AFE_RS10535 -> Organic phosphonate metabolic process, and TatD related DNase
phnG, phnH, phnI, phnJ, phnK, phnL, AFE_RS10520, AFE_RS10525, AFE_RS10530, AFE_RS10535 -> Organic phosphonate metabolic process
phnG, phnH, phnI, phnJ, phnK -> Organic phosphonate metabolic process
groEL, groES, hscA, AFE_RS04090, lon-2, clpP, clpX, lon-1, AFE_RS07650, clpB, dnaJ, dnaK, grpE, hrcA, hslV, hslU, trxA, cbpA, htpG -> Stress response, and ATP-dependent protein folding chaperone
groEL, groES, hscA, dnaJ, dnaK, grpE, hrcA, hslV, hslU, trxA, cbpA, htpG -> Chaperone, and Sodium
AFE_RS00175, AFE_RS00225, AFE_RS00235, tetH, AFE_0051, AFE_0132, AFE_RS00630, AFE_0136, AFE_RS00800, AFE_RS03605, AFE_0812, AFE_RS03835, AFE_RS03840, AFE_RS03845, AFE_RS03850, AFE_RS09220, AFE_RS09225, AFE_2168, AFE_RS10005, AFE_RS10010, AFE_RS15740, AFE_2334, AFE_RS10740, AFE_RS10750, AFE_RS11840, AFE_RS11845, AFE_2587, AFE_2873, AFE_2874, AFE_RS15840, AFE_RS13205, AFE_RS14350, AFE_3130 -> Mixed, incl. LysR substrate binding domain, and Chloride transport
AFE_RS00175, AFE_0132, AFE_RS00630, AFE_0136, AFE_RS00800, AFE_RS03605, AFE_0812, AFE_RS03835, AFE_RS03840, AFE_RS03845, AFE_RS03850, AFE_RS09220, AFE_RS09225, AFE_RS15740, AFE_2334, AFE_RS10740, AFE_RS10750, AFE_RS11840, AFE_RS11845, AFE_2587, AFE_2873, AFE_2874, AFE_RS15840, AFE_RS13205, AFE_RS14350, AFE_3130 -> Mixed, incl. LysR substrate binding domain, and Chloride transport
AFE_RS00175, AFE_0132, AFE_RS00630, AFE_0136, AFE_RS00800, AFE_RS03605, AFE_RS09220, AFE_RS09225, AFE_2873, AFE_2874, AFE_RS15840, AFE_RS13205 -> Mixed, incl. LysR substrate binding domain, and Voltage-dependent anion channel
AFE_RS00175, AFE_RS00800, AFE_RS03605, AFE_RS09220, AFE_RS09225, AFE_RS15840 -> LysR substrate binding domain
groEL, groES, dnaJ, dnaK, grpE, hrcA -> ATP-dependent protein folding chaperone, and HSP40/DnaJ peptide-binding
AFE_0812, AFE_RS03835, AFE_RS03840, AFE_RS03845, AFE_RS03850, AFE_RS11840, AFE_RS11845, AFE_2587, AFE_RS14350, AFE_3130 -> Mixed, incl. Chloride transport, and RimK-like ATP-grasp domain
AFE_0812, AFE_RS03835, AFE_RS03840, AFE_RS03845, AFE_RS03850 -> Chloride transport, and Sugar (and other) transporter
AFE_RS00225, AFE_RS00235, tetH, AFE_0051, AFE_2168, AFE_RS10005, AFE_RS10010 -> Mixed, incl. Redoxin, and NodB homology domain
AFE_RS00250, AFE_RS00255, AFE_RS00260, AFE_RS00265, AFE_RS02685, amrB, amrA, amrS, AFE_RS03800, AFE_RS03805, AFE_RS03810, AFE_0807, AFE_RS04515, AFE_RS04520, AFE_RS05330, AFE_RS15560, AFE_RS09035, AFE_RS09040, AFE_RS10225 -> Mostly uncharacterized, incl. Nucleus, and Isochorismatase-like
AFE_RS02685, amrB, amrA, amrS, AFE_RS05330, AFE_RS15560 -> Mixed, incl. Ferrous iron binding, and Isochorismatase-like
AFE_RS03800, AFE_RS03805, AFE_RS03810, AFE_0807, AFE_RS09035, AFE_RS09040, AFE_RS10225 -> Mixed, incl. 4Fe-4S dicluster domain, and Ferritin-like
AFE_RS15975, AFE_RS15980, AFE_RS04695, AFE_RS04700, AFE_RS04705, AFE_RS04710, AFE_RS04715, AFE_RS15235, AFE_RS04725, AFE_1009, AFE_RS04730, AFE_1011, AFE_RS04740, topA-2 -> Mostly uncharacterized, incl. BRO N-terminal domain, and DNA topoisomerase I, type IA
AFE_RS04715, AFE_RS15235, AFE_RS04725, AFE_1009, AFE_RS04730, AFE_1011 -> Mostly uncharacterized, incl. Transglycosylase SLT domain
AFE_RS15975, AFE_RS15980, AFE_RS04695, AFE_RS04700, AFE_RS04705 -> Mixed, incl. BRO N-terminal domain, and Regulation of transcription, DNA-templated
AFE_RS00350, AFE_RS02255, vapC-2, AFE_RS02730, AFE_RS02735, AFE_RS05155, chpA, AFE_RS06415, AFE_RS06420, vapC-4, wbaP, AFE_1380, AFE_RS06485, AFE_RS06490, AFE_RS06495, AFE_RS08030, AFE_RS08035, AFE_RS08250, vapC-5, AFE_RS08260, vapC-6, vapB, AFE_RS11090, AFE_RS11095, AFE_RS12180, AFE_RS12730, AFE_2772, AFE_RS12825, AFE_2884, AFE_RS15855, AFE_RS13240, AFE_RS16255, AFE_RS13250, AFE_RS13255, AFE_RS13260, AFE_RS13265, AFE_RS13635, AFE_RS13645, AFE_RS13665, AFE_RS13670, AFE_RS13675, AFE_RS16970, AFE_RS16425, AFE_RS13685, AFE_RS13690 -> Mixed, incl. SpoVT-AbrB domain, and PIN domain
AFE_RS00350, AFE_RS02255, vapC-2, AFE_RS02730, AFE_RS02735, AFE_RS05155, chpA, AFE_RS06415, AFE_RS06420, vapC-4, wbaP, AFE_1380, AFE_RS06485, AFE_RS06490, AFE_RS06495, AFE_RS08030, AFE_RS08035, AFE_RS08250, vapC-5, AFE_RS08260, vapC-6, vapB, AFE_RS11090, AFE_RS11095, AFE_RS12180, AFE_RS12730, AFE_2772, AFE_RS12825, AFE_2884, AFE_RS15855, AFE_RS13240, AFE_RS16255, AFE_RS13250, AFE_RS13255, AFE_RS13260, AFE_RS13265 -> Mixed, incl. SpoVT-AbrB domain, and PIN domain
AFE_RS00350, AFE_RS02730, AFE_RS02735, AFE_RS05155, chpA, AFE_RS06415, AFE_RS06420, vapC-4, wbaP, AFE_1380, AFE_RS06485, AFE_RS06490, AFE_RS06495, AFE_RS08030, AFE_RS08035, AFE_RS11090, AFE_RS11095, AFE_RS12825, AFE_2884, AFE_RS15855, AFE_RS13240, AFE_RS16255, AFE_RS13250, AFE_RS13255, AFE_RS13260, AFE_RS13265 -> Mixed, incl. Toxin-antitoxin complex, and PIN domain
AFE_RS00350, AFE_RS02730, AFE_RS02735, AFE_RS06415, AFE_RS06420, vapC-4, wbaP, AFE_RS08030, AFE_RS08035, AFE_RS11090, AFE_RS11095, AFE_RS12825 -> Mostly uncharacterized, incl. CoA-binding domain, and BrnA antitoxin of type II toxin-antitoxin system
AFE_RS00350, AFE_RS06415, AFE_RS06420, vapC-4, wbaP, AFE_RS11090, AFE_RS11095 -> Mixed, incl. CoA-binding domain, and BrnA antitoxin of type II toxin-antitoxin system
AFE_RS05155, chpA, AFE_2884, AFE_RS15855, AFE_RS13240, AFE_RS16255 -> Antitoxin PemI-like, and mRNA interferase PemK-like
AFE_RS02255, vapC-2, vapC-6, vapB, AFE_RS12180, AFE_RS12730 -> Antidote-toxin recognition MazE, bacterial antitoxin, and Large family of predicted nucleotide-binding domains
AFE_RS13665, AFE_RS13670, AFE_RS13675, AFE_RS16970, AFE_RS16425 -> Methyltransferase domain 25, and Toxin-antitoxin system, RelE/ParE toxin domain superfamily
AFE_RS00050, AFE_RS04080, AFE_RS04085, AFE_0887, AFE_RS04170, AFE_RS04175, dinJ, AFE_RS07410, AFE_RS07415, relB, AFE_1729, AFE_RS08040, AFE_RS08045, AFE_1732, AFE_RS08055, AFE_RS08060, AFE_3266, AFE_RS14970, AFE_RS14975, AFE_RS14980, AFE_RS14985 -> Mixed, incl. Toxin-antitoxin complex, and YefM-like superfamily
AFE_RS00050, AFE_RS04080, AFE_RS04085, AFE_0887, AFE_RS04170, AFE_RS04175, dinJ, AFE_RS07410, AFE_RS07415, relB, AFE_1729, AFE_RS08040, AFE_RS08045, AFE_1732, AFE_RS08055, AFE_RS08060 -> Mixed, incl. Toxin-antitoxin complex, and YefM-like superfamily
AFE_RS04080, AFE_RS04085, AFE_0887, AFE_RS04170, AFE_RS04175, relB -> ParE toxin of type II toxin-antitoxin system, parDE, and YefM-like superfamily
AFE_RS00050, AFE_1729, AFE_RS08040, AFE_RS08045, AFE_1732, AFE_RS08055, AFE_RS08060 -> Mixed, incl. Toxin-antitoxin complex, and Uncharacterized protein HI1420
AFE_3266, AFE_RS14970, AFE_RS14975, AFE_RS14980, AFE_RS14985 -> Mixed, incl. Large family of predicted nucleotide-binding domains, and Type II toxin-antitoxin system, antitoxin Phd/YefM
gloB, AFE_RS01890, rnhA-2, dnaQ, gloA, AFE_RS01940, AFE_RS01945, AFE_0410, AFE_RS01950, AFE_RS15445, AFE_RS01955, AFE_RS01960, AFE_0415, AFE_0417, AFE_RS01970 -> Mixed, incl. Ketone catabolic process, and RNA catabolic process
AFE_RS01940, AFE_RS01945, AFE_0410, AFE_RS01950, AFE_RS15445, AFE_RS01955, AFE_RS01960, AFE_0415, AFE_0417, AFE_RS01970 -> Mixed, incl. Toxin YoeB, and Protein of unknown function (DUF2892)
AFE_RS01940, AFE_RS01945, AFE_0410, AFE_RS01950, AFE_RS15445 -> Mixed, incl. Toxin YoeB, and Protein of unknown function (DUF2892)
